One subsystem of PanModelwithfullOG (Yeast-Species-GEMs, pan), a genome-scale metabolic model of Saccharomyces cerevisiae S288C: 11 reactions and 27 genes.

1. methionyl-tRNA synthetase, EC 6.1.1.10
   ATP + L-methionine + tRNA(Met) -> AMP + diphosphate + Met-tRNA(Met)  (mitochondrion)
   Genes: MSM1 [YGR171C] or yHMPu5000034947_Ambrosiozyma_philentoma@Seq_6486

2. sulfate adenylyltransferase, EC 2.7.7.4
   ATP + H+ + sulphate -> 5'-adenylyl sulfate + diphosphate  (cytoplasm)
   Genes: Metschnikowia_santaceciliae@Seq_5843 or MET3 [YJR010W]

3. thioredoxin reductase (NADPH), EC 1.8.1.9
   H+ + NADPH + TRX1 disulphide -> NADP(+) + TRX1  (cytoplasm)
   Genes: (Lachancea_waltii@Seq_3263 and TRX2 [YGR209C]) or (TRR2 [YHR106W] and TRX2 [YGR209C]) or (yHMPu5000034646_Wickerhamiella_cacticola@Seq_2625 and TRX2 [YGR209C]) or (yHMPu5000034952_Citeromyces_siamensis@Seq_5714 and TRX2 [YGR209C]) or Lachancea_waltii@Seq_3263 or TRR2 [YHR106W] or yHMPu5000034646_Wickerhamiella_cacticola@Seq_2625 or yHMPu5000034952_Citeromyces_siamensis@Seq_5714

4. thioredoxin reductase (NADPH), EC 1.8.1.7, 1.8.1.9
   H+ + NADPH + TRX1 disulphide -> NADP(+) + TRX1  (mitochondrion)
   Genes: (TRX3 [YCR083W] and Lachancea_waltii@Seq_3263) or (TRX3 [YCR083W] and TRR2 [YHR106W]) or (TRX3 [YCR083W] and GLR1 [YPL091W]) or (TRX3 [YCR083W] and yHMPu5000034631_Martiniozyma_abiesophila@Seq_9015) or (TRX3 [YCR083W] and yHMPu5000034646_Wickerhamiella_cacticola@Seq_2625) or (TRX3 [YCR083W] and yHMPu5000034952_Citeromyces_siamensis@Seq_4010) or (TRX3 [YCR083W] and yHMPu5000034952_Citeromyces_siamensis@Seq_5714)

5. 5-methyltetrahydropteroyltriglutamate-homocysteine S-methyltransferase, EC 2.1.1.14
   5-methyltetrahydropteroyltri-L-glutamic acid + L-homocysteine -> L-methionine + tetrahydropteroyltri-L-glutamic acid  (cytoplasm)
   Genes: Metschnikowia_borealis@Seq_5140 or MET6 [YER091C] or yHMPu5000034631_Martiniozyma_abiesophila@Seq_146 or yHMPu5000035261_Candida_ponderosae@Seq_5480 or yHMPu5000041818_Magnusiomyces_tetrasperma@Seq_3150

6. methionyl-tRNA synthetase, EC 6.1.1.10
   ATP + L-methionine + tRNA(Met) -> AMP + diphosphate + Met-tRNA(Met)  (cytoplasm)
   Genes: MES1 [YGR264C] or yHMPu5000035243_Zygoascus_meyerae@Seq_287 or yHMPu5000035335_Candida_blattae@Seq_2513

7. cystathionine b-lyase, EC 4.4.1.8
   H2O + L-cystathionine -> ammonium + L-homocysteine + pyruvate  (cytoplasm)
   Genes: IRC7 [YFR055W] or STR3 [YGL184C]

8. methionine synthase, EC 2.1.1.14
   5-methyltetrahydrofolate + L-homocysteine -> H+ + L-methionine + THF  (cytoplasm)
   Genes: Metschnikowia_borealis@Seq_5140 or MET6 [YER091C] or yHMPu5000034631_Martiniozyma_abiesophila@Seq_146 or yHMPu5000035261_Candida_ponderosae@Seq_5480 or yHMPu5000041818_Magnusiomyces_tetrasperma@Seq_3150

9. cystathionine g-lyase, EC 4.4.1.1
   H2O + L-cystathionine -> 2-oxobutanoate + ammonium + L-cysteine  (cytoplasm)
   Genes: CYS3 [YAL012W] or yHMPu5000034665_Kodamaea_laetipori@Seq_3113

10. cystathionine gamma-synthase, EC 2.5.1.48
   L-cysteine + O-acetyl-L-homoserine -> acetate + H+ + L-cystathionine  (cytoplasm)
   Genes: YML082W or yHMPu5000035674_Kregervanrija_delftensis@Seq_1417

11. O-succinylhomoserine lyase (L-cysteine), EC 4.4.1.1
   L-cysteine + O-succinyl-L-homoserine <-> H+ + L-cystathionine + succinate  (cytoplasm)
   Genes: CYS3 [YAL012W] or YML082W or yHMPu5000034665_Kodamaea_laetipori@Seq_3113 or yHMPu5000035674_Kregervanrija_delftensis@Seq_1417

Subsystem: Selenocompound metabolism